AGORA2 Enterococcus pallens ATCC BAA 351: Alanine and aspartate metabolism
Organism: Enterococcus pallens ATCC BAA 351
8 reactions and 15 genes.

reaction | equation | compartment | EC | gene rule | PMID
Alanine glyoxylate aminotransferase (irreversible) | L-alanine + glyoxylate → Glycine + Pyruvate | cytosol | 2.6.1.44 | I588_RS02170 and I588_RS02170 | -
Alanine dehydrogenase (EC 1.4.1.1) | L-alanine + H2O + NAD+ ⇌ H+ + NADH + Ammonium + Pyruvate | cytosol | 1.4.1.1 | I588_RS00805 | -
Alanine Racemase | L-alanine ⇌ D-alanine | cytosol | 5.1.1.1 | I588_RS18420 or I588_RS10880 | -
D-alanine--D-alanine ligase (EC 6.3.2.4) | 2 D-alanine + ATP → ADP + D-Alanyl-D-alanine + H+ + phosphate | cytosol | 6.3.2.4 | - | -
L-Asparagine Amidohydrolase / Cyanoamino Acid Metabolism / Nitrogen Metabolism Ec:3.5.1.1 Ec:3.5.1.38 | L-asparagine + H2O → L-aspartate + Ammonium | cytosol | 3.5.1.38 | I588_RS17165 | -
Argininosuccinate Synthase | L-aspartate + ATP + L-citrulline → AMP + N(omega)-(L-Arginino)succinate + H+ + Diphosphate | cytosol | 6.3.4.5 | I588_RS12430 | -
Argininosuccinate Lyase | N(omega)-(L-Arginino)succinate ⇌ L-arginine + Fumarate | cytosol | 4.3.2.1 | I588_RS02060 or I588_RS12435 | -
Aspartate Transaminase | 2-Oxoglutarate + L-aspartate ⇌ L-glutamate + Oxaloacetate | cytosol | 2.6.1.1 | I588_RS07740 or I588_RS06355 or I588_RS01980 or I588_RS09200 or I588_RS00095 or I588_RS23835 or I588_RS15770 | -

Genes: I588_RS02170, I588_RS00805, I588_RS18420, I588_RS10880, I588_RS02060, I588_RS12435, I588_RS12430, I588_RS07740, I588_RS06355, I588_RS01980, I588_RS09200, I588_RS00095, I588_RS23835, I588_RS15770, I588_RS17165